Organism: Pandion haliaetus. Proteins placed by automatic annotation (unreviewed entries).

Sub-pathway: D-glyceraldehyde 3-phosphate and acetaldehyde from 2-deoxy-alpha-D-ribose 1-phosphate
Step 2 of 2: deoxyribose-phosphate aldolase (EC 4.1.2.4). Genes: Dera (PANHAL_R12729, A0A7L2X2N1)
  2-deoxy-D-ribose 5-phosphate = D-glyceraldehyde 3-phosphate + acetaldehyde [RHEA:12821]

Pathway: 2-deoxy-D-ribose 1-phosphate degradation (carbohydrate degradation) in Pandion haliaetus.
